MapMan bin: Cell wall organisation > hemicellulose > xyloglucan
Species: Oryza sativa ssp. japonica
Database: MapMan bin assignment (PLAZA 5.0)
Identifier: 21.2.1
Parent bin: Cell wall organisation > hemicellulose
Child terms with annotated genes: Cell wall organisation > hemicellulose > xyloglucan > biosynthesis (31); Cell wall organisation > hemicellulose > xyloglucan > modification and degradation (11)

Cell wall organisation > hemicellulose > xyloglucan > biosynthesis (31):
LOC107275797, LOC107276619, LOC107276715, LOC4329001, LOC4329539, LOC4330821, LOC4330824, LOC4330826, LOC4330827, LOC4331598, LOC4332564, LOC4332599, LOC4334258, LOC4335986, LOC4335987, LOC4336729, LOC4339283, LOC4340464, LOC4340465, LOC4340466, LOC4340467, LOC4340468, LOC4340469, LOC4340956, LOC4345095,
LOC4345303, LOC4347118, LOC4347268, LOC4351508, LOC9269659, Os02g0763800

Cell wall organisation > hemicellulose > xyloglucan > modification and degradation (11):
- LOC107275619 (alpha-L-fucosidase 2)
- LOC4343748 (GDSL esterase/lipase ACHE)
- LOC4346908 (xyloglucan O-acetyltransferase 2)
- LOC107276157 (xyloglucan endotransglucosylase/hydrolase protein 31)
- LOC4343230 (probable xyloglucan endotransglucosylase/hydrolase protein 32)
- LOC4343749 (GDSL esterase/lipase ACHE)
- LOC9269470 (protein ALTERED XYLOGLUCAN 9)
- LOC4340595 (xyloglucan O-acetyltransferase 2)
- LOC9269624 (alpha-L-fucosidase 2)
- LOC4325976 (alpha-xylosidase 1)
- LOC4324777 (beta-galactosidase 3-like)
